Organism: Prunus mume
Source: PlantRegMap
Method: promoter motif matches that lie in conserved elements or pass the FunTFBS conservation filter

Targets with a functional binding site (FunTFBS) (89):
LOC103324618 LOC103321616 LOC103326511 LOC103334839 LOC103327114 LOC103329769 LOC103327182 LOC103327436 LOC103338201 LOC103320797 LOC103320830 LOC103338644 LOC107881397 LOC103325114 LOC103332055 LOC103321849 LOC103320041 LOC103330000 LOC103319728 LOC103326519 LOC103328429 LOC103321179 LOC103332399 LOC103328067 LOC103320952
LOC103344594 LOC103334985 LOC103338141 LOC103323438 LOC103328655 LOC103340186 LOC103338643 LOC103341816 LOC103326509 LOC103338332 LOC103324369 LOC103328585 LOC103320544 LOC103328560 LOC103342480 LOC107881252 LOC103332554 LOC103332252 LOC103321835 LOC103342587 LOC103328744 LOC107880778 LOC103330573 LOC103325832 LOC103326835
LOC103332703 LOC103328787 LOC103331001 LOC103343417 LOC103322234 TRNAG-CCC LOC103337287 LOC103332753 LOC103323262 LOC103325692 LOC103320604 LOC103320331 LOC103326395 LOC103322726 LOC103322738 LOC103330592 LOC107880770 LOC103323358 LOC103344484 LOC103320711 LOC103338416 LOC107880942 LOC103337810 LOC103336848 LOC103334384
LOC103321867 LOC103332848 LOC103324451 LOC103335695 LOC103333583 LOC103319587 LOC103325097 LOC103337288 LOC103333555 LOC103319423 LOC103339928 LOC103319645 LOC103334889 LOC103340482

Targets with a motif in a conserved element (237):
atpE, LOC103318613, LOC103318644, LOC103318737, LOC103318751, LOC103318851, LOC103319080, LOC103319424, LOC103319473, LOC103319657, LOC103319689, LOC103319772, LOC103319844, LOC103319856, LOC103319864, LOC103319947, LOC103320092, LOC103320097, LOC103320108, LOC103320417, LOC103320427, LOC103320496, LOC103320634, LOC103320919, LOC103321272,
LOC103321286, LOC103321287, LOC103321334, LOC103321338, LOC103321595, LOC103321738, LOC103321766, LOC103321815, LOC103322046, LOC103322089, LOC103322090, LOC103322175, LOC103322679, LOC103322709, LOC103322876, LOC103323108, LOC103323396, LOC103323526, LOC103323681, LOC103323932, LOC103323987, LOC103324143, LOC103324382, LOC103324470, LOC103324516,
LOC103324639, LOC103324651, LOC103324682, LOC103324892, LOC103324953, LOC103325050, LOC103325261, LOC103325319, LOC103325385, LOC103325680, LOC103326068, LOC103326263, LOC103326271, LOC103326281, LOC103326362, LOC103326683, LOC103326829, LOC103326879, LOC103327135, LOC103327168, LOC103327228, LOC103327379, LOC103327455, LOC103327548, LOC103327554,
LOC103327576, LOC103327586, LOC103327702, LOC103327807, LOC103327864, LOC103327929, LOC103328085, LOC103328086, LOC103328339, LOC103328905, LOC103329302, LOC103329329, LOC103329330, LOC103329351, LOC103329491, LOC103329765, LOC103329779, LOC103329841, LOC103329842, LOC103330120, LOC103330134, LOC103330221, LOC103330224, LOC103330293, LOC103330359,
LOC103330399, LOC103330432, LOC103330440, LOC103330556, LOC103330621, LOC103330658, LOC103330668, LOC103330978, LOC103331030, LOC103331239, LOC103331682, LOC103331791, LOC103332111, LOC103332262, LOC103332340, LOC103332387, LOC103332521, LOC103332658, LOC103332664, LOC103332794, LOC103332795, LOC103333049, LOC103333231, LOC103333353, LOC103333456,
LOC103333530, LOC103333622, LOC103333851, LOC103333912, LOC103333966, LOC103333967, LOC103334117, LOC103334228, LOC103334259, LOC103334306, LOC103334586, LOC103334587, LOC103334697, LOC103334790, LOC103334841, LOC103335018, LOC103335249, LOC103335407, LOC103335549, LOC103335637, LOC103335688, LOC103335689, LOC103335764, LOC103336258, LOC103336374,
LOC103336563, LOC103336597, LOC103336654, LOC103336658, LOC103336721, LOC103336759, LOC103336791, LOC103337084, LOC103337209, LOC103337343, LOC103337355, LOC103337571, LOC103337656, LOC103337696, LOC103337730, LOC103337763, LOC103337836, LOC103338019, LOC103338112, LOC103338117, LOC103338123, LOC103338125, LOC103338276, LOC103338421, LOC103338588,
LOC103338699, LOC103339007, LOC103339189, LOC103339299, LOC103339324, LOC103339339, LOC103339350, LOC103339504, LOC103339562, LOC103339657, LOC103339672, LOC103339848, LOC103339853, LOC103339882, LOC103340135, LOC103340402, LOC103340524, LOC103340745, LOC103340922, LOC103340991, LOC103341053, LOC103341088, LOC103341110, LOC103341254, LOC103341290,
LOC103341291, LOC103341304, LOC103341343, LOC103341348, LOC103341524, LOC103341825, LOC103341871, LOC103342140, LOC103342363, LOC103342365, LOC103342373, LOC103342411, LOC103342463, LOC103342606, LOC103342933, LOC103342968, LOC103343026, LOC103343449, LOC103343454, LOC103343621, LOC103343933, LOC103344006, LOC103344035, LOC103344038, LOC103344304,
LOC107880087, LOC107880412, LOC107880437, LOC107880981, LOC107881184, LOC107881224, LOC107881947, TRNAG-GCC, TRNAK-CUU, TRNAS-GCU, TRNAW-CCA, trnR-ACG

Regulon: LOC103340617 targets
Product: Integrase-type DNA-binding superfamily protein
